A KEGG organism pathway
Organism: Enterobacter pseudoroggenkampii (Prokaryotes > Bacteria > Enterobacteria > Enterobacter)
Projected from a reference pathway through KEGG orthologs, so not all of it need apply to this organism.

Reaction sequence 1
1) D-Erythrose 4-phosphate <=> 4-Phospho-D-erythronate. D-Erythrose 4-phosphate + NAD+ + H2O <=> 4-Phospho-D-erythronate + NADH + H+ (R01825, EC 1.2.1.72). Catalysed by D-erythrose 4-phosphate dehydrogenase: epd (QVH39_19205).
2) 4-Phospho-D-erythronate <=> 2-Oxo-3-hydroxy-4-phosphobutanoate. 4-Phospho-D-erythronate + NAD+ <=> 2-Oxo-3-hydroxy-4-phosphobutanoate + NADH + H+ (R04210, EC 1.1.1.290). Catalysed by erythronate-4-phosphate dehydrogenase: pdxB (QVH39_16320).
3) 2-Oxo-3-hydroxy-4-phosphobutanoate <=> O-Phospho-4-hydroxy-L-threonine. O-Phospho-4-hydroxy-L-threonine + 2-Oxoglutarate <=> 2-Oxo-3-hydroxy-4-phosphobutanoate + L-Glutamate (R05085, EC 2.6.1.52). Catalysed by phosphoserine aminotransferase: serC (QVH39_07490).
4) O-Phospho-4-hydroxy-L-threonine => 2-Amino-3-oxo-4-phosphonooxybutyrate. O-Phospho-4-hydroxy-L-threonine + NAD+ <=> 2-Amino-3-oxo-4-phosphonooxybutyrate + NADH + H+ (R05681, EC 1.1.1.262). Catalysed by 4-hydroxythreonine-4-phosphate dehydrogenase: pdxA (QVH39_03375).
5) 2-Amino-3-oxo-4-phosphonooxybutyrate => 3-Amino-2-oxopropyl phosphate. 2-Amino-3-oxo-4-phosphonooxybutyrate <=> 3-Amino-2-oxopropyl phosphate + CO2 (R07406, EC 1.1.1.262). Catalysed by 4-hydroxythreonine-4-phosphate dehydrogenase: pdxA.
6) 3-Amino-2-oxopropyl phosphate => Pyridoxine phosphate. 3-Amino-2-oxopropyl phosphate + 1-Deoxy-D-xylulose 5-phosphate <=> Pyridoxine phosphate + Orthophosphate + 2 H2O (R05838, EC 2.6.99.2). Catalysed by pyridoxine 5-phosphate synthase: pdxJ (QVH39_17475).
7) Pyridoxine phosphate => Pyridoxal phosphate. Pyridoxine phosphate + Oxygen <=> Hydrogen peroxide + Pyridoxal phosphate (R00278, EC 1.4.3.5). Catalysed by pyridoxamine 5'-phosphate oxidase: pdxH (QVH39_09845).

Further reactions
O-Phospho-4-hydroxy-L-threonine => 4-Hydroxy-L-threonine. O-Phospho-4-hydroxy-L-threonine + H2O <=> 4-Hydroxy-L-threonine + Orthophosphate (R05086, EC 4.2.3.1). Catalysed by threonine synthase: thrC (QVH39_03230).
Pyridoxine <=> Pyridoxal. Pyridoxine + NADP+ <=> Pyridoxal + NADPH + H+ (R01708, EC 1.1.1.65). Catalysed by pyridoxine 4-dehydrogenase: QVH39_10075.
Pyridoxal => Pyridoxal phosphate. ATP + Pyridoxal <=> ADP + Pyridoxal phosphate (R00174, EC 2.7.1.35). Catalysed by pyridoxine kinase: pdxK (QVH39_16725), pdxY (QVH39_09855).
Pyridoxine <=> Pyridoxal. Pyridoxine + Oxygen <=> Pyridoxal + Hydrogen peroxide (R01711, EC 1.4.3.5). Catalysed by pyridoxamine 5'-phosphate oxidase: pdxH.
Pyridoxine => Pyridoxine phosphate. ATP + Pyridoxine <=> ADP + Pyridoxine phosphate (R01909, EC 2.7.1.35). Catalysed by pyridoxine kinase: pdxK, pdxY.
Pyridoxamine phosphate => Pyridoxal phosphate. Pyridoxamine phosphate + H2O + Oxygen <=> Pyridoxal phosphate + Ammonia + Hydrogen peroxide (R00277, EC 1.4.3.5). Catalysed by pyridoxamine 5'-phosphate oxidase: pdxH.
Pyridoxamine <=> Pyridoxal. Pyridoxamine + H2O + Oxygen <=> Pyridoxal + Ammonia + Hydrogen peroxide (R01710, EC 1.4.3.5). Catalysed by pyridoxamine 5'-phosphate oxidase: pdxH.
Pyridoxamine => Pyridoxamine phosphate. ATP + Pyridoxamine <=> ADP + Pyridoxamine phosphate (R02493, EC 2.7.1.35). Catalysed by pyridoxine kinase: pdxK, pdxY.

Name of this pathway: Vitamin B6 metabolism - Enterobacter pseudoroggenkampii
KEGG pathway epu00750
Class: Metabolism > Metabolism of cofactors and vitamins

Modules complete in this genome
Pyridoxal phosphate biosynthesis, erythrose-4P => pyridoxal-P (M00124)
